# Amino sugar and nucleotide sugar metabolism - Leifsonia shinshuensis
KEGG pathway lse00520
Organism: Leifsonia shinshuensis (Prokaryotes > Bacteria > Actinomycetota > Leifsonia)
Projected from a reference pathway through KEGG orthologs, so not all of it need apply to this organism.
Only part of this genome's gene assignments is listed here.
Class: Metabolism > Glycan biosynthesis and metabolism

[UDP-MurNAc biosynthesis, Fru-6P => UDP-MurNAc (module M00995, complete in this genome)]
(1) D-Fructose 6-phosphate => D-Glucosamine 6-phosphate. L-Glutamine + D-Fructose 6-phosphate <=> L-Glutamate + D-Glucosamine 6-phosphate (R00768, EC 2.6.1.16). Catalysed by glutamine---fructose-6-phosphate transaminase (isomerizing): glmS (F1C12_19685).
(2) D-Glucosamine 6-phosphate <=> alpha-D-Glucosamine 1-phosphate. alpha-D-Glucosamine 1-phosphate <=> D-Glucosamine 6-phosphate (R02060, EC 5.4.2.10). Catalysed by phosphoglucosamine mutase: F1C12_19665.
(3) alpha-D-Glucosamine 1-phosphate => N-Acetyl-alpha-D-glucosamine 1-phosphate. Acetyl-CoA + alpha-D-Glucosamine 1-phosphate <=> CoA + N-Acetyl-alpha-D-glucosamine 1-phosphate (R05332, EC 2.3.1.157). Catalysed by bifunctional UDP-N-acetylglucosamine pyrophosphorylase / glucosamine-1-phosphate N-acetyltransferase: glmU (F1C12_21510).
(4) N-Acetyl-alpha-D-glucosamine 1-phosphate => UDP-N-acetyl-alpha-D-glucosamine. UTP + N-Acetyl-alpha-D-glucosamine 1-phosphate <=> Diphosphate + UDP-N-acetyl-alpha-D-glucosamine (R00416, EC 2.7.7.23). Catalysed by bifunctional UDP-N-acetylglucosamine pyrophosphorylase / glucosamine-1-phosphate N-acetyltransferase: glmU.
(5) UDP-N-acetyl-alpha-D-glucosamine => UDP-N-acetyl-3-(1-carboxyvinyl)-D-glucosamine. Phosphoenolpyruvate + UDP-N-acetyl-alpha-D-glucosamine <=> UDP-N-acetyl-3-(1-carboxyvinyl)-D-glucosamine + Orthophosphate (R00660, EC 2.5.1.7). Catalysed by UDP-N-acetylglucosamine 1-carboxyvinyltransferase: murA (F1C12_04870).
(6) UDP-N-acetyl-3-(1-carboxyvinyl)-D-glucosamine => UDP-N-acetylmuramate. UDP-N-acetylmuramate + NAD+ <=> UDP-N-acetyl-3-(1-carboxyvinyl)-D-glucosamine + NADH + H+ (R03191, EC 1.3.1.98). Catalysed by UDP-N-acetylmuramate dehydrogenase: F1C12_09485. Alternatively: UDP-N-acetylmuramate + NADP+ <=> UDP-N-acetyl-3-(1-carboxyvinyl)-D-glucosamine + NADPH + H+ (R03192, EC 1.3.1.98). Catalysed by UDP-N-acetylmuramate dehydrogenase: F1C12_09485.

[UDP-Glc biosynthesis, Glc => UDP-Glc (module M00549, complete in this genome)]
(1) alpha-D-Glucose => alpha-D-Glucose 6-phosphate. ATP + alpha-D-Glucose <=> ADP + alpha-D-Glucose 6-phosphate (R01786, EC 2.7.1.2). Catalysed by glucokinase: F1C12_06310; glucokinase: F1C12_01295, F1C12_09250, F1C12_11370, F1C12_12380, F1C12_12440, F1C12_19980, F1C12_20025. Alternatively: Polyphosphate + alpha-D-Glucose <=> Polyphosphate + alpha-D-Glucose 6-phosphate (R02189, EC 2.7.1.63). Catalysed by polyphosphate glucokinase: F1C12_01620.
(2) alpha-D-Glucose 6-phosphate <=> D-Glucose 1-phosphate. D-Glucose 1-phosphate <=> alpha-D-Glucose 6-phosphate (R00959, EC 5.4.2.2). Catalysed by phosphoglucomutase: F1C12_13190.
(3) D-Glucose 1-phosphate <=> UDP-glucose. UTP + D-Glucose 1-phosphate <=> Diphosphate + UDP-glucose (R00289, EC 2.7.7.9). Catalysed by UTP--glucose-1-phosphate uridylyltransferase: galU (F1C12_21050).

[GDP-Man biosynthesis, Fru-6P => GDP-Man (module M01000, complete in this genome)]
(1) D-Fructose 6-phosphate <=> D-Mannose 6-phosphate. D-Mannose 6-phosphate <=> D-Fructose 6-phosphate (R00772, EC 5.3.1.8). Catalysed by mannose-6-phosphate isomerase: manA (F1C12_08005).
(2) D-Mannose 6-phosphate <=> D-Mannose 1-phosphate (R01818, EC 5.4.2.8). Catalysed by phosphomannomutase: F1C12_07965, F1C12_08220.
(3) D-Mannose 1-phosphate <=> GDP-mannose. GTP + D-Mannose 1-phosphate <=> Diphosphate + GDP-mannose (R00885, EC 2.7.7.13). Catalysed by mannose-1-phosphate guanylyltransferase: F1C12_08280.

[UDP-Gal biosynthesis, Gal => UDP-Gal (module M00554, complete in this genome)]
(1) alpha-D-Galactose => alpha-D-Galactose 1-phosphate. ATP + alpha-D-Galactose <=> ADP + alpha-D-Galactose 1-phosphate (R01092, EC 2.7.1.6). Catalysed by galactokinase: galK (F1C12_20100).
(2) alpha-D-Galactose 1-phosphate <=> UDP-alpha-D-galactose. UDP-glucose + alpha-D-Galactose 1-phosphate <=> D-Glucose 1-phosphate + UDP-alpha-D-galactose (R00955, EC 2.7.7.12). Catalysed by UDPglucose--hexose-1-phosphate uridylyltransferase: galT (F1C12_20105).

[Further reactions]
1,6-Anhydro-N-acetyl-beta-muramate => N-Acetylmuramic acid 6-phosphate. ATP + 1,6-Anhydro-N-acetyl-beta-muramate + H2O <=> ADP + N-Acetylmuramic acid 6-phosphate (R12755, EC 2.7.1.170). Catalysed by anhydro-N-acetylmuramic acid kinase: F1C12_12250.
UDP-glucose => UDP-glucuronate. UDP-glucose + H2O + 2 NAD+ <=> UDP-glucuronate + 2 NADH + 2 H+ (R00286, EC 1.1.1.22). Catalysed by UDPglucose 6-dehydrogenase: F1C12_08585, F1C12_16200, F1C12_16890.
UDP-glucose <=> UDP-alpha-D-galactose (R00291, EC 5.1.3.2). Catalysed by UDP-glucose 4-epimerase: galE (F1C12_07995), galE (F1C12_08040), F1C12_17190.
D-Glucosamine 6-phosphate => D-Fructose 6-phosphate. D-Glucosamine 6-phosphate + H2O <=> D-Fructose 6-phosphate + Ammonia (R00765, EC 3.5.99.6). Catalysed by glucosamine-6-phosphate deaminase: F1C12_11650, F1C12_12025, F1C12_12455, F1C12_19985.
UDP-N-acetyl-alpha-D-glucosamine <=> UDP-N-acetyl-D-mannosamine (R00420, EC 5.1.3.14). Catalysed by UDP-N-acetylglucosamine 2-epimerase (non-hydrolysing): F1C12_09160.
Chitin => N-Acetyl-D-glucosamine. Chitin + H2O <=> N-Acetyl-D-glucosamine + Chitin (R01206, EC 3.2.1.14). Catalysed by chitinase: F1C12_07380.
N-Acetyl-D-mannosamine 6-phosphate <=> N-Acetyl-D-glucosamine 6-phosphate. N-Acetyl-D-glucosamine 6-phosphate <=> N-Acetyl-D-mannosamine 6-phosphate (R02087, EC 5.1.3.9). Catalysed by N-acylglucosamine-6-phosphate 2-epimerase: F1C12_12445.
N-Acetyl-D-glucosamine 6-phosphate => D-Glucosamine 6-phosphate. N-Acetyl-D-glucosamine 6-phosphate + H2O <=> D-Glucosamine 6-phosphate + Acetate (R02059, EC 3.5.1.25). Catalysed by N-acetylglucosamine-6-phosphate deacetylase: nagA (F1C12_19990), nagA (F1C12_20005).
Chitin => Chitobiose. Chitin + H2O <=> Chitobiose + Chitin (R02334, EC 3.2.1.14). Catalysed by chitinase: F1C12_07380.
Chitobiose => N-Acetyl-D-glucosamine. Chitobiose + H2O <=> 2 N-Acetyl-D-glucosamine (R00022, EC 3.2.1.52). Catalysed by beta-N-acetylhexosaminidase: F1C12_03850, nagZ (F1C12_19975); hexosaminidase: F1C12_12370, F1C12_20070.
N-Acetylmuramic acid 6-phosphate <=> N-Acetyl-D-glucosamine 6-phosphate. (R)-Lactate + N-Acetyl-D-glucosamine 6-phosphate <=> N-Acetylmuramic acid 6-phosphate + H2O (R08555, EC 4.2.1.126). Catalysed by N-acetylmuramic acid 6-phosphate etherase: murQ (F1C12_12255).
alpha-D-Glucose 6-phosphate <=> beta-D-Fructose 6-phosphate (R02740, EC 5.3.1.9). Catalysed by glucose-6-phosphate isomerase: F1C12_02680.
alpha-D-Glucose 6-phosphate <=> D-Fructose 6-phosphate (R13199, EC 5.3.1.9). Catalysed by glucose-6-phosphate isomerase: F1C12_02680.
D-Glucose 1-phosphate <=> ADP-glucose. ATP + D-Glucose 1-phosphate <=> Diphosphate + ADP-glucose (R00948, EC 2.7.7.27). Catalysed by glucose-1-phosphate adenylyltransferase: F1C12_02765.
D-Glucose 1-phosphate => dTDP-glucose. dTTP + D-Glucose 1-phosphate <=> Diphosphate + dTDP-glucose (R02328, EC 2.7.7.24). Catalysed by glucose-1-phosphate thymidylyltransferase: rfbA (F1C12_08100).
Arabinan => L-Arabinose. Arabinan + H2O <=> Arabinan + L-Arabinose (R01762, EC 3.2.1.55). Catalysed by alpha-L-arabinofuranosidase: F1C12_08900; non-reducing end alpha-L-arabinofuranosidase: F1C12_01955.
D-Fructose => D-Fructose 6-phosphate. ATP + D-Fructose <=> ADP + D-Fructose 6-phosphate (R00760, EC 2.7.1.4). Catalysed by fructokinase: F1C12_12140.

[Modules complete in this genome]
UDP-Glc biosynthesis, Glc => UDP-Glc (M00549)
UDP-Gal biosynthesis, Gal => UDP-Gal (M00554)
UDP-GlcNAc biosynthesis, prokaryotes, Fru-6P => UDP-GlcNAc (M00909)
UDP-MurNAc biosynthesis, Fru-6P => UDP-MurNAc (M00995)
GDP-Man biosynthesis, Fru-6P => GDP-Man (M01000)
